# Solute transport > porins > outer membrane porin (OEP37)

Organism: Spirodela polyrhiza
Source: MapMan bin assignment (PLAZA 5.0)

Genes assigned to this bin (1):
- Spipo9G0048400

Identifier: 24.4.5
Parent bin: Solute transport > porins
